Phytohormone action > signalling peptides > CRP (cysteine-rich-peptide) category > GASA/GAST-peptide activity > GASA-precursor polypeptide
Amborella trichopoda, MapMan bin assignment (PLAZA 5.0)

Identifier: 11.10.2.1.1
Parent bin: Phytohormone action > signalling peptides > CRP (cysteine-rich-peptide) category > GASA/GAST-peptide activity

Genes assigned to this bin (9):
- ATR1101G082
- ATR0564G407
- ATR0753G047
- ATR0810G248
- ATR0584G086
- ATR0721G142
- ATR0661G208
- ATR0178G026
- ATR0716G082
